alpha-Linolenic acid metabolism - Chitinimonas koreensis
KEGG pathway cks00592
Organism: Chitinimonas koreensis (Prokaryotes > Bacteria > Betaproteobacteria > Chitinimonas)
Projected from a reference pathway through KEGG orthologs, so not all of it need apply to this organism.
Class: Metabolism > Lipid metabolism

[Reactions]
- 3-Oxo-OPC8-CoA => OPC6-CoA. OPC6-CoA + Acetyl-CoA <=> CoA + 3-Oxo-OPC8-CoA (R07891, EC 2.3.1.16). Catalysed by acetyl-CoA acyltransferase: H9L41_16355.
- 3-Oxo-OPC6-CoA => OPC4-CoA. OPC4-CoA + Acetyl-CoA <=> CoA + 3-Oxo-OPC6-CoA (R07895, EC 2.3.1.16). Catalysed by acetyl-CoA acyltransferase: H9L41_16355.
- 3-Oxo-OPC4-CoA => (+)-7-Isojasmonic acid CoA. (+)-7-Isojasmonic acid CoA + Acetyl-CoA <=> CoA + 3-Oxo-OPC4-CoA (R07899, EC 2.3.1.16). Catalysed by acetyl-CoA acyltransferase: H9L41_16355.
- Phosphatidylcholine => (9Z,12Z,15Z)-Octadecatrienoic acid. Phosphatidylcholine + H2O <=> 1-Acyl-sn-glycero-3-phosphocholine + (9Z,12Z,15Z)-Octadecatrienoic acid (R07859, EC 3.1.1.4). Catalysed by phospholipase A1/A2: H9L41_15145.
- Phosphatidylcholine => (9Z,12Z,15Z)-Octadecatrienoic acid. Phosphatidylcholine + H2O <=> 2-Acyl-sn-glycero-3-phosphocholine + (9Z,12Z,15Z)-Octadecatrienoic acid (R07860, EC 3.1.1.32). Catalysed by phospholipase A1/A2: H9L41_15145.
